Organism: Vaccinium macrocarpon
Source: MapMan bin assignment (PLAZA 5.0)

Genes assigned to this bin (1):
- vmacro01647

MapMan bin: RNA processing > organelle machinery > pre-mRNA splicing > plastidial RNA splicing > group-II intron splicing > basal splicing factor (RH3)
Identifier: 16.11.4.1.1.5
Parent bin: RNA processing > organelle machinery > pre-mRNA splicing > plastidial RNA splicing > group-II intron splicing
